# Propanoate metabolism - Hymenobacter cellulosivorans
KEGG pathway hcf00640
Organism: Hymenobacter cellulosivorans (Prokaryotes > Bacteria > Bacteroidota > Hymenobacter)
Genes are placed on KEGG's reference pathway by orthology. The organism may not use every step.
Only part of this genome's gene assignments is listed here.
Class: Metabolism > Carbohydrate metabolism

Propanoyl-CoA metabolism, propanoyl-CoA => succinyl-CoA (module M00741, partly present):
1) Propanoyl-CoA => (S)-Methylmalonyl-CoA. ATP + Propanoyl-CoA + HCO3- <=> ADP + Orthophosphate + (S)-Methylmalonyl-CoA (R01859, EC 6.4.1.3). Catalysed by propionyl-CoA carboxylase beta subunit: MUN80_11135.
2) (S)-Methylmalonyl-CoA <=> (R)-Methylmalonyl-CoA. (R)-Methylmalonyl-CoA <=> (S)-Methylmalonyl-CoA (R02765, EC 5.1.99.1). Catalysed by methylmalonyl-CoA/ethylmalonyl-CoA epimerase: mce (MUN80_22005).
3) (R)-Methylmalonyl-CoA <=> Succinyl-CoA (R00833, EC 5.4.99.2). Catalysed by methylmalonyl-CoA mutase: MUN80_24480, scpA (MUN80_24490).

Further reactions:
Propanoyl-CoA <=> Propenoyl-CoA. Electron-transferring flavoprotein + Propanoyl-CoA <=> Reduced electron-transferring flavoprotein + Propenoyl-CoA (R04432, EC 1.3.8.1). Catalysed by butyryl-CoA dehydrogenase: MUN80_01410.
3-Oxopropanoate => Acetyl-CoA. 3-Oxopropanoate + CoA + NAD+ <=> Acetyl-CoA + CO2 + NADH + H+ (R00705, EC 1.2.1.18, 1.2.1.27). Catalysed by malonate-semialdehyde dehydrogenase (acetylating) / methylmalonate-semialdehyde dehydrogenase: MUN80_13560.
3-Oxopropanoate => Acetyl-CoA. 3-Oxopropanoate + CoA + NADP+ <=> Acetyl-CoA + CO2 + NADPH + H+ (R00706, EC 1.2.1.18). Catalysed by malonate-semialdehyde dehydrogenase (acetylating) / methylmalonate-semialdehyde dehydrogenase: MUN80_13560.
(Z)-But-2-ene-1,2,3-tricarboxylate <=> (2S,3R)-3-Hydroxybutane-1,2,3-tricarboxylate. (2S,3R)-3-Hydroxybutane-1,2,3-tricarboxylate <=> (Z)-But-2-ene-1,2,3-tricarboxylate + H2O (R04425, EC 4.2.1.99). Catalysed by aconitate hydratase A / 2-methylisocitrate dehydratase: MUN80_12390.
(2S,3R)-3-Hydroxybutane-1,2,3-tricarboxylate <=> Succinate. (2S,3R)-3-Hydroxybutane-1,2,3-tricarboxylate <=> Pyruvate + Succinate (R00409, EC 4.1.3.30). Catalysed by isocitrate/methylisocitrate lyase: aceA (MUN80_24205).
Propanoyl-CoA <=> Propionyladenylate. Propionyladenylate + CoA <=> AMP + Propanoyl-CoA (R00926, EC 6.2.1.1). Catalysed by acetyl-CoA synthetase: acs (MUN80_16960).
Propionyladenylate <=> Propanoate. ATP + Propanoate <=> Diphosphate + Propionyladenylate (R01354, EC 6.2.1.1). Catalysed by acetyl-CoA synthetase: acs.
Propanoyl phosphate <=> Propanoyl-CoA. Propanoyl-CoA + Orthophosphate <=> Propanoyl phosphate + CoA (R00921, EC 2.3.1.8). Catalysed by phosphate acetyltransferase: pta (MUN80_15525).
Thiamin diphosphate + 2-Oxobutanoate => 2-(alpha-Hydroxypropyl)thiamine diphosphate. 2-Oxobutanoate + Thiamin diphosphate <=> 2-(alpha-Hydroxypropyl)thiamine diphosphate + CO2 (R10996, EC 1.2.4.4). Catalysed by 2-oxoisovalerate dehydrogenase E1 component: MUN80_03050, MUN80_18755.
2-(alpha-Hydroxypropyl)thiamine diphosphate + Enzyme N6-(lipoyl)lysine <=> Enzyme N6-(S-propyldihydrolipoyl)lysine + Thiamin diphosphate (R10997, EC 1.2.4.4). Catalysed by 2-oxoisovalerate dehydrogenase E1 component: MUN80_03050, MUN80_18755.
Enzyme N6-(dihydrolipoyl)lysine => Enzyme N6-(lipoyl)lysine. Enzyme N6-(dihydrolipoyl)lysine + NAD+ <=> Enzyme N6-(lipoyl)lysine + NADH + H+ (R07618, EC 1.8.1.4). Catalysed by dihydrolipoyl dehydrogenase: lpdA (MUN80_02875), lpdA (MUN80_11855).
Propanoate <=> Propanoyl phosphate. ATP + Propanoate <=> ADP + Propanoyl phosphate (R01353, EC 2.7.2.1). Catalysed by acetate kinase: MUN80_15540.
Acetyl-CoA => Malonyl-CoA. ATP + Acetyl-CoA + HCO3- <=> ADP + Orthophosphate + Malonyl-CoA (R00742, EC 6.4.1.2). Catalysed by acetyl-CoA carboxylase, biotin carboxylase subunit: accC (MUN80_15965), accC (MUN80_17850); acetyl-CoA carboxylase carboxyl transferase subunit alpha: MUN80_19405; acetyl-CoA carboxylase carboxyl transferase subunit beta: accD (MUN80_25195); acetyl-CoA carboxylase biotin carboxyl carrier protein: accB (MUN80_15970).
(S)-Methylmalonate semialdehyde => Propanoyl-CoA. (S)-Methylmalonate semialdehyde + CoA + NAD+ <=> Propanoyl-CoA + CO2 + NADH + H+ (R00935, EC 1.2.1.27). Catalysed by malonate-semialdehyde dehydrogenase (acetylating) / methylmalonate-semialdehyde dehydrogenase: MUN80_13560.
Succinate <=> Succinyl-CoA. ATP + Succinate + CoA <=> ADP + Orthophosphate + Succinyl-CoA (R00405, EC 6.2.1.5). Catalysed by succinyl-CoA synthetase alpha subunit: sucD (MUN80_09400); succinyl-CoA synthetase beta subunit: sucC (MUN80_12865).
